Phytohormone action > auxin > transport
Carica papaya, MapMan bin assignment (PLAZA 5.0)

Identifier: 11.2.4
Parent bin: Phytohormone action > auxin
Child terms with annotated genes: Phytohormone action > auxin > transport > polar auxin transport (10); Phytohormone action > auxin > transport > auxin efflux transporter (PILS) (3); Phytohormone action > auxin > transport > auxin efflux transporter (ABCB19) (1)

Phytohormone action > auxin > transport > polar auxin transport (10):
Cpa.g.c26337.3 Cpa.g.c35483 Cpa.g.c44255 Cpa.g.sc115.56 Cpa.g.sc127.48 Cpa.g.sc14.238 Cpa.g.sc14.40 Cpa.g.sc65.140 Cpa.g.sc75.60 Cpa.g.sc92.84

Phytohormone action > auxin > transport > auxin efflux transporter (PILS) (3):
- Cpa.g.c24967.2
- Cpa.g.sc0.46
- Cpa.g.sc6.357

Phytohormone action > auxin > transport > auxin efflux transporter (ABCB19) (1):
- Cpa.g.sc14.14
